Siroheme biosynthesis in Myroides pelagicus

Class: Porphyrin-containing compound metabolism. Proteins placed by automatic annotation (unreviewed entries).

Sub-pathway: sirohydrochlorin from precorrin-2
Step 1 of 1: precorrin-2 dehydrogenase (EC 1.3.1.76). Genes: GJV77_00650 (A0A7K1GHQ2)
  precorrin-2 + NAD(+) = sirohydrochlorin + NADH + 2 H(+) [RHEA:15613]
